Pathway: Peroxisome - Ornithodoros turicata (relapsing fever tick)
KEGG pathway oti04146
Organism: Ornithodoros turicata (relapsing fever tick) (Eukaryotes > Animals > other Arthropods > Chelicerates)
Derived from the reference map by orthology, which does not show that the pathway is active here.
Only part of this genome's gene assignments is listed here.
Class: Cellular Processes > Transport and catabolism

Genes:
  135400873: catalase [K03781; EC 1.11.1.6]
  ABCD (135396567): ATP-binding cassette sub-family D member 1-like [K05676; EC 7.6.2.4]
  Pmp70 (135390701): ATP-binding cassette sub-family D member 3-like [K05677; EC 7.6.2.4]
  135368221: sterol carrier protein 2 [K08764; EC 2.3.1.176]
